Peptidoglycan biosynthesis in Streptomyces pratensis ATCC 33331

Class: Cell wall biogenesis. Proteins placed by automatic annotation (unreviewed entries).

Member: D-alanine--D-alanine ligase (EC 6.3.2.4). Genes: ddl (Sfla_1741, A0A8D4BB55)
  2 D-alanine + ATP = D-alanyl-D-alanine + ADP + phosphate + H(+) [RHEA:11224]
Member: UDP-N-acetylmuramate dehydrogenase (EC 1.3.1.98). Genes: murB (Sfla_2544, A0A8D3WFA4)
  UDP-N-acetyl-alpha-D-muramate + NADP(+) = UDP-N-acetyl-3-O-(1-carboxyvinyl)-alpha-D-glucosamine + NADPH + H(+) [RHEA:12248]
Member: UDP-N-acetylmuramoyl-L-alanine--D-glutamate ligase (EC 6.3.2.9). Genes: murD (Sfla_4734, A0A8D4BIC6)
  UDP-N-acetyl-alpha-D-muramoyl-L-alanine + D-glutamate + ATP = UDP-N-acetyl-alpha-D-muramoyl-L-alanyl-D-glutamate + ADP + phosphate + H(+) [RHEA:16429]
Member: UDP-N-acetylglucosamine 1-carboxyvinyltransferase (EC 2.5.1.7). Genes: murA (Sfla_3945, A0A8D3WMY6)
  phosphoenolpyruvate + UDP-N-acetyl-alpha-D-glucosamine = UDP-N-acetyl-3-O-(1-carboxyvinyl)-alpha-D-glucosamine + phosphate [RHEA:18681]
Member: UDP-N-acetylmuramate--L-alanine ligase (EC 6.3.2.8). Genes: murC (Sfla_1194, A0A8D3WHG4)
  UDP-N-acetyl-alpha-D-muramate + L-alanine + ATP = UDP-N-acetyl-alpha-D-muramoyl-L-alanine + ADP + phosphate + H(+) [RHEA:23372]
Member: UDP-N-acetylmuramoyl-L-alanyl-D-glutamate--2,6-diaminopimelate ligase (EC 6.3.2.13). Genes: murE (Sfla_0466, A0A8D4BAB6), murE (Sfla_4731, A0A8D4BD50)
  UDP-N-acetyl-alpha-D-muramoyl-L-alanyl-D-glutamate + meso-2,6-diaminopimelate + ATP = UDP-N-acetyl-alpha-D-muramoyl-L-alanyl-gamma-D-glutamyl-meso-2,6-diaminopimelate + ADP + phosphate + H(+) [RHEA:23676]
Member: UDP-N-acetylmuramoyl-tripeptide--D-alanyl-D-alanine ligase (EC 6.3.2.10). Genes: murF (Sfla_4732, A0A8D3WJA2)
  D-alanyl-D-alanine + UDP-N-acetyl-alpha-D-muramoyl-L-alanyl-gamma-D-glutamyl-meso-2,6-diaminopimelate + ATP = UDP-N-acetyl-alpha-D-muramoyl-L-alanyl-gamma-D-glutamyl-meso-2,6-diaminopimeloyl-D-alanyl-D-alanine + ADP + phosphate + H(+) [RHEA:28374]
Member: phospho-N-acetylmuramoyl-pentapeptide-transferase (EC 2.7.8.13). Genes: mraY (Sfla_4733, A0A8D4BCJ7)
  UDP-N-acetyl-alpha-D-muramoyl-L-alanyl-gamma-D-glutamyl-meso-2,6-diaminopimeloyl-D-alanyl-D-alanine + di-trans,octa-cis-undecaprenyl phosphate = di-trans,octa-cis-undecaprenyl diphospho-N-acetyl-alpha-D-muramoyl-L-alanyl-D-glutamyl-meso-2,6-diaminopimeloyl-D-alanyl-D-alanine + UMP [RHEA:28386]
Member: undecaprenyldiphospho-muramoylpentapeptide beta-N-acetylglucosaminyltransferase (EC 2.4.1.227). Genes: murG (Sfla_4736, A0A8D4BCY4)
  di-trans,octa-cis-undecaprenyl diphospho-N-acetyl-alpha-D-muramoyl-L-alanyl-D-glutamyl-meso-2,6-diaminopimeloyl-D-alanyl-D-alanine + UDP-N-acetyl-alpha-D-glucosamine = di-trans,octa-cis-undecaprenyl diphospho-[N-acetyl-alpha-D-glucosaminyl-(1->4)]-N-acetyl-alpha-D-muramoyl-L-alanyl-D-glutamyl-meso-2,6-diaminopimeloyl-D-alanyl-D-alanine + UDP + H(+) [RHEA:31227]
Member: lipid II isoglutaminyl synthase (glutamine-hydrolyzing) (EC 6.3.5.13); glutaminase (EC 3.5.1.2). Genes: gatD (Sfla_5627, A0A8D4BDK7)
  beta-D-GlcNAc-(1->4)-Mur2Ac(oyl-L-Ala-gamma-D-Glu-L-Lys-D-Ala-D-Ala)-di-trans,octa-cis-undecaprenyl diphosphate + L-glutamine + ATP + H2O = beta-D-GlcNAc-(1->4)-Mur2Ac(oyl-L-Ala-D-isoglutaminyl-L-Lys-D-Ala-D-Ala)-di-trans,octa-cis-undecaprenyl diphosphate + L-glutamate + ADP + phosphate + H(+) [RHEA:57928]
  L-glutamine + H2O = L-glutamate + NH4(+) [RHEA:15889]
Member: lipid II isoglutaminyl synthase (glutamine-hydrolyzing) (EC 6.3.5.13). Genes: murT (Sfla_5628, A0A8D3WN98)
  beta-D-GlcNAc-(1->4)-Mur2Ac(oyl-L-Ala-gamma-D-Glu-L-Lys-D-Ala-D-Ala)-di-trans,octa-cis-undecaprenyl diphosphate + L-glutamine + ATP + H2O = beta-D-GlcNAc-(1->4)-Mur2Ac(oyl-L-Ala-D-isoglutaminyl-L-Lys-D-Ala-D-Ala)-di-trans,octa-cis-undecaprenyl diphosphate + L-glutamate + ADP + phosphate + H(+) [RHEA:57928]
  beta-D-GlcNAc-(1->4)-Mur2Ac(oyl-L-Ala-gamma-D-O-P-Glu-L-Lys-D-Ala-D-Ala)-di-trans,octa-cis-undecaprenyl diphosphate + NH4(+) = beta-D-GlcNAc-(1->4)-Mur2Ac(oyl-L-Ala-D-isoglutaminyl-L-Lys-D-Ala-D-Ala)-di-trans,octa-cis-undecaprenyl diphosphate + phosphate + H(+) [RHEA:57932]
  beta-D-GlcNAc-(1->4)-Mur2Ac(oyl-L-Ala-gamma-D-Glu-L-Lys-D-Ala-D-Ala)-di-trans,octa-cis-undecaprenyl diphosphate + ATP = beta-D-GlcNAc-(1->4)-Mur2Ac(oyl-L-Ala-gamma-D-O-P-Glu-L-Lys-D-Ala-D-Ala)-di-trans,octa-cis-undecaprenyl diphosphate + ADP [RHEA:59488]
Other members. Genes: Sfla_1882 (A0A8D3WEA6), Sfla_2322 (A0A8D3WEX8), Sfla_4670 (A0A8D3WM07), Sfla_2360 (A0A8D4BF89), Sfla_1881 (A0A8D4BGD8)
